# 676735874 targets

Organism: Sisymbrium irio
Source: PlantRegMap
Method: promoter scan with the factor's binding motif, no further support

Genes with the motif in their promoter (250):
676742800, 676707810, 676756678, 676748680, 676778508, 676728830, 676696390, 676748816, 676713542, 676705406, 676741264, 676759672, 676747832, 676764336, 676712176, 676750874, 676738874, 676785358, 676770544, 676702420, 676750856, 676734650, 676775112, 676771236, 676777582,
676730230, 676696228, 676763520, 676697252, 676717078, 676782722, 676774480, 676786002, 676710918, 676745092, 676769930, 676765690, 676719666, 676750854, 676760536, 676702526, 676794790, 676734862, 676703130, 676765302, 676729468, 676723534, 676742802, 676702866, 676775288,
676713922, 676724648, 676744292, 676708636, 676775802, 676752670, 676704860, 676767470, 676779782, 676715546, 676753886, 676793064, 676703630, 676737532, 676751836, 676716314, 676755596, 676728584, 676752850, 676735568, 676789834, 676724006, 676701532, 676703700, 676750876,
676702362, 676736224, 676753224, 676757856, 676763664, 676698156, 676739606, 676700340, 676704268, 676715792, 676758254, 676702538, 676770134, 676753330, 676785948, 676770136, 676789106, 676781432, 676763920, 676730288, 676766132, 676767988, 676714566, 676698148, 676743484,
676729796, 676710416, 676778070, 676740096, 676707784, 676695666, 676722296, 676699458, 676713750, 676772106, 676741086, 676711700, 676755086, 676791740, 676773018, 676697572, 676793078, 676705388, 676792202, 676755524, 676789304, 676781436, 676774544, 676722734, 676727478,
676728462, 676758624, 676733150, 676792508, 676719198, 676704416, 676709770, 676792510, 676788140, 676727436, 676723668, 676750354, 676765228, 676707034, 676765210, 676721520, 676727046, 676713540, 676716018, 676696822, 676700286, 676723818, 676737296, 676700068, 676751902,
676790772, 676734608, 676742724, 676764244, 676728456, 676774660, 676727040, 676768924, 676703922, 676736784, 676770126, 676791162, 676726658, 676779218, 676716114, 676716334, 676753038, 676788386, 676778074, 676727088, 676733154, 676751206, 676705990, 676763568, 676710558,
676727294, 676702536, 676764862, 676741310, 676722072, 676761912, 676717358, 676711618, 676777460, 676710916, 676747298, 676753790, 676707070, 676766556, 676731418, 676731276, 676730082, 676732630, 676702270, 676752086, 676736882, 676753312, 676746468, 676746696, 676737182,
676734302, 676791712, 676730014, 676783986, 676744164, 676735024, 676749526, 676719214, 676747312, 676748296, 676721636, 676772108, 676731450, 676719258, 676731658, 676705876, 676722716, 676770438, 676744444, 676716068, 676743216, 676763620, 676791828, 676788158, 676703070,
676744162, 676769698, 676721836, 676714904, 676737924, 676703252, 676715312, 676778068, 676752648, 676728500, 676778510, 676759690, 676744506, 676789608, 676776894, 676791476, 676700962, 676699136, 676784344, 676785220, 676756712, 676711034, 676739582, 676758068, 676780804
